One subsystem of 1307414.3 (emmamglass/ProbioticsAndWomensHealth), a genome-scale metabolic model of Vibrio injensis: 30 reactions and 37 genes.
The model file names no subsystems; reactions are grouped by the subsystem or pathway that their identifiers have in BiGG, VMH, KEGG or MetaCyc, so a group may be only a fragment of its pathway.
Identifiers like fgu:SD28_01075 are KEGG genes, often of other species, which seem to stand in for this genome's matching genes.

1. 3-Mercaptopyruvate:cyanide sulfurtransferase, EC 2.8.1.2
   Mercaptopyruvate + Sulfite <=> Pyruvate + H2S2O3  (cytosol)
   Genes: fgu:SD28_01075 or ipo:Ilyop_2771 or vfu:vfu_B00098 or mara:D0851_11880

2. L-Cystine L-Cysteine-Lyase (Deaminating), EC 4.4.1.1, 4.4.1.8
   L-Cystine + H2O <=> Thiocysteine + NH3 + Pyruvate  (cytosol)
   Genes: vfl:AL536_12375 or scot:HBA18_15380

3. O3-Acetyl-L-serine acetate-lyase (adding hydrogen sulfide), EC 2.5.1.47, 2.5.1.48
   H2S2O3 + O-Acetyl-L-serine <=> S-sulfocysteine + Acetate + H+  (cytosol)
   Genes: vqi:CCZ37_02215

4. L-Serine hydro-lyase (deaminating), EC 4.3.1.17
   L-Serine <=> Dehydroalanine + H2O  (cytosol)
   Genes: vfl:AL536_15580 or van:VAA_01426

5. (R)-2-hydroxyacid:NAD+ oxidoreductase, EC 1.1.1.272, 1.1.1.337
   (2R)-3-Sulfolactate + NAD <=> 3-Sulfopyruvate + NADH + H+  (cytosol)
   Genes: vvm:VVMO6_02669

6. L-Cysteate:2-oxoglutarate aminotransferase, EC 2.6.1.1
   2-Oxoglutarate + L-Cysteate <=> L-Glutamate + 3-Sulfopyruvate  (cytosol)
   Genes: vfu:vfu_B00279

7. 3-Sulfino-L-Alanine:2-Oxoglutarate Aminotransferase, EC 2.6.1.1
   2-Oxoglutarate + 3-Sulfinoalanine <=> 3-Sulfinopyruvate + L-Glutamate  (cytosol)
   Genes: vfu:vfu_B00279

8. CGT, EC 2.6.1.1, 2.6.1.3
   L-Glutamate + Mercaptopyruvate <=> 2-Oxoglutarate + L-Cysteine  (cytosol)
   Genes: vfu:vfu_B00279

9. 2-keto-4-methylthiobutyrate transamination, EC 2.6.1.5, 2.6.1.57
   4-methylthio 2-oxobutyrate + L-Glutamate <=> 2-Oxoglutarate + L-Methionine  (cytosol)
   Genes: vfl:AL536_12850

10. L-Methionine methanethiol-lyase (deaminating), EC 4.4.1.11
   H2O + L-Methionine => MTTL + NH3 + 2-Oxobutyrate  (cytosol)
   Genes: cbi:CLJ_B0032 or sbb:Sbal175_3937

11. 5-Methyltetrahydrofolate:L-homocysteine S-methyltransferase, EC 2.1.1.13
   Homocysteine + 5-Methyltetrahydrofolate <=> L-Methionine + Tetrahydrofolate  (cytosol)
   Genes: vfl:AL536_18845 or daa:AKL17_2636

12. Methionine Adenosyltransferase, EC 2.5.1.6
   H2O + ATP + L-Methionine => Phosphate + PPi + S-Adenosyl-L-methionine + H+  (cytosol)
   Genes: vfl:AL536_18405

13. DNA (cytosine-5-)-methyltransferase, EC 2.1.1.37
   DNA cytosine + S-Adenosyl-L-methionine <=> DNA 5-methylcytosine + S-Adenosyl-homocysteine + H+  (cytosol)
   Genes: echg:FY206_05140 or sbn:Sbal195_2003 or ank:AnaeK_3948 or gle:CJD39_08640 or sgq:SGLAD_v1c04160 or vau:VANGNB10_cII0337c

14. S-Adenosyl-L-homocysteine homocysteinylribohydrolase, EC 3.2.2.9
   H2O + S-Adenosyl-homocysteine <=> S-Ribosylhomocysteine + Adenine  (cytosol)
   Genes: vch:VC2379

15. S-Methyl-5'-Thioadenosine:Phosphate S-Methyl-5-Thio-Alpha-D-Ribosyl-Transferase, EC 2.4.2.28
   methylthioribose-1-phosphate + Adenine => 5-Methylthioadenosine + Phosphate  (cytosol)
   Genes: thef:E1B22_09150

16. 5'-methylthioadenosine nucleosidase, EC 3.2.2.16, 3.2.2.9
   H2O + 5-Methylthioadenosine <=> 5-Methylthio-D-ribose + Adenine  (cytosol)
   Genes: vch:VC2379

17. S-(5-deoxy-D-ribos-5-yl)-L-homocysteine homocysteine-lyase[(4S)-4,5-dihydroxypentan-2,3-dione-forming], EC 4.4.1.21
   S-Ribosylhomocysteine => N-(3-Oxododecanoyl)homoserine lactone + Homocysteine  (cytosol)
   Genes: vaf:D1115_02965

18. S-Adenosyl-L-methionine:L-homocysteine S-methyltransferase, EC 2.1.1.10
   S-Adenosyl-L-methionine + Homocysteine => S-Adenosyl-homocysteine + L-Methionine + H+  (cytosol)
   Genes: ret:RHE_PC00163

19. L-methionine:oxidized-thioredoxin S-oxidoreductase, EC 1.8.4.13, 1.8.4.14
   H2O + L-Methionine + trdox <=> L-Methionine S-oxide + trdrd  (cytosol)
   Genes: vcf:IR04_12725

20. 5-Methyltetrahydropteroyltriglutamate---Homocysteine S-Methyltransferase, EC 2.1.1.14
   Homocysteine + 5-Methyltetrahydropteroyltri-L-glutamate => L-Methionine + Tetrahydropteroyltri-L-glutamate  (cytosol)
   Genes: vfl:AL536_14860 or vmi:AL543_00025

21. O-Acetyl-L-Homoserine Succinate-Lyase (Adding Cysteine), EC 2.5.1.48
   L-Cysteine + O-Acetyl-L-homoserine => Acetate + H+ + Cystathionine  (cytosol)
   Genes: vmi:AL543_08255

22. O-Succinylhomoserine (Thiol)-Lyase, EC 2.5.1.48, 4.2.99.9
   L-Cysteine + O-Succinyl-L-homoserine => (2R)-2-azaniumyl-4-{[(2R)-2-azaniumyl-2-carboxylatoethyl]sulfanyl}butanoate + Succinate + H+  (cytosol)
   Genes: vmi:AL543_08255

23. Beta-cystathionase, EC 4.4.1.8
   H2O + (2R)-2-azaniumyl-4-{[(2R)-2-azaniumyl-2-carboxylatoethyl]sulfanyl}butanoate => NH3 + Pyruvate + Homocysteine  (cytosol)
   Genes: vfl:AL536_12375

24. L-Cysteine Hydrogen-Sulfide-Lyase (Deaminating; Pyruvate-Forming), EC 4.1.99.1, 4.4.1.1, 4.4.1.28
   H2O + L-Cysteine => NH3 + Pyruvate + H+ + H2S  (cytosol)
   Genes: vfl:AL536_12375 or scot:HBA18_15380

25. O-Acetyl-L-Homoserine:Hydrogen Sulfide S-(3-Amino-3-Carboxypropyl)Transferase, EC 2.5.1.49, 4.2.99.10
   H2S + O-Acetyl-L-homoserine => Homocysteine + Acetate  (cytosol)
   Genes: rhh:E0Z06_15505

26. Cysteine Synthase, EC 2.5.1.47, 2.5.1.65
   H2S + O-Acetyl-L-serine => Acetate + L-Cysteine  (cytosol)
   Genes: pfla:Pflav_073950 or vfu:vfu_A01410 or vfl:AL536_16355

27. Serine Acetyltransferase, EC 2.3.1.30
   Acetyl-CoA + L-Serine <=> CoA + O-Acetyl-L-serine  (cytosol)
   Genes: vfl:AL536_21750

28. Homoserine O-Succinyltransferase, EC 2.3.1.46
   Succinyl-CoA + L-Homoserine => CoA + O-Succinyl-L-homoserine  (cytosol)
   Genes: vfl:AL536_14195

29. METBALT-RXN, EC 2.5.1.48, 4.3.1.-
   O-Succinyl-L-homoserine + H2O => NH3 + Succinate + H+ + 2-Oxobutyrate  (cytosol)
   Genes: vmi:AL543_08255

30. Acetyl-CoA:L-homoserine O-acetyltransferase, EC 2.3.1.31
   Acetyl-CoA + L-Homoserine => CoA + O-Acetyl-L-homoserine  (cytosol)
   Genes: vfl:AL536_14195

Genes: echg:FY206_05140, sbn:Sbal195_2003, ank:AnaeK_3948, gle:CJD39_08640, sgq:SGLAD_v1c04160, vau:VANGNB10_cII0337c, rhh:E0Z06_15505, thef:E1B22_09150, vqi:CCZ37_02215, fgu:SD28_01075, ipo:Ilyop_2771, vfu:vfu_B00098, mara:D0851_11880, cbi:CLJ_B0032, sbb:Sbal175_3937, vmi:AL543_08255, pfla:Pflav_073950, vfu:vfu_A01410, vfl:AL536_16355, vfl:AL536_15580, van:VAA_01426, vfl:AL536_18845, daa:AKL17_2636, vvm:VVMO6_02669, vaf:D1115_02965, ret:RHE_PC00163, vfl:AL536_21750, vfu:vfu_B00279, vfl:AL536_18405, vfl:AL536_12375, scot:HBA18_15380, vfl:AL536_12850, vcf:IR04_12725, vfl:AL536_14195, vfl:AL536_14860, vmi:AL543_00025, vch:VC2379

Subsystem: Cysteine and methionine metabolism